L-leucine biosynthesis in Parahaemophilus pittmaniae

Class: Amino-acid biosynthesis. Proteins placed by automatic annotation (unreviewed entries).

Sub-pathway: L-leucine from 3-methyl-2-oxobutanoate
Step 1 of 4: 2-isopropylmalate synthase (EC 2.3.3.13). Genes: leuA (NCTC13335_02132, A0A377J111)
  3-methyl-2-oxobutanoate + acetyl-CoA + H2O = (2S)-2-isopropylmalate + CoA + H(+) [RHEA:21524]
Step 2 of 4: 3-isopropylmalate dehydratase (EC 4.2.1.33). Genes: leuC (NCTC13335_02135, A0A377J1J1), leuD1 (NCTC13335_02136, A0A377J2X5)
  (2R,3S)-3-isopropylmalate = (2S)-2-isopropylmalate [RHEA:32287]
Step 3 of 4: 3-isopropylmalate dehydrogenase (EC 1.1.1.85). Genes: leuB (NCTC13335_02133, A0A377J315)
  (2R,3S)-3-isopropylmalate + NAD(+) = 4-methyl-2-oxopentanoate + CO2 + NADH [RHEA:32271]
Step 4 of 4: branched-chain-amino-acid transaminase (EC 2.6.1.42). Genes: ilvE (NCTC13335_01182, A0A377IYP9)
  L-leucine + 2-oxoglutarate = 4-methyl-2-oxopentanoate + L-glutamate [RHEA:18321]
  L-valine + 2-oxoglutarate = 3-methyl-2-oxobutanoate + L-glutamate [RHEA:24813]
  L-isoleucine + 2-oxoglutarate = (S)-3-methyl-2-oxopentanoate + L-glutamate [RHEA:24801]
